Isopentenyl diphosphate biosynthesis via mevalonate pathway in Daphoenositta chrysoptera

Class: Isoprenoid biosynthesis. Proteins placed by automatic annotation (unreviewed entries).

Sub-pathway: isopentenyl diphosphate from (R)-mevalonate
Step 1 of 3: mevalonate kinase (EC 2.7.1.36). Genes: Mvk (DAPCHR_R12064, A0A7K6FZW5)
  (R)-mevalonate + ATP = (R)-5-phosphomevalonate + ADP + H(+) [RHEA:17065]

Not placed at a step:
Other members. Genes: Pmvk (DAPCHR_R09059, A0A7K6F4D0)
